Tetrahydrofolate biosynthesis in Ceyx cyanopectus

Class: Cofactor biosynthesis. Proteins placed by automatic annotation (unreviewed entries).

Sub-pathway: 5,6,7,8-tetrahydrofolate from 7,8-dihydrofolate
Step 1 of 1: dihydrofolate reductase (EC 1.5.1.3). Genes: Dhfr (CEYCYA_R03040, A0A7L4NII1)
  (6S)-5,6,7,8-tetrahydrofolate + NADP(+) = 7,8-dihydrofolate + NADPH + H(+) [RHEA:15009]
